L-phenylalanine biosynthesis in Leptolyngbya boryana NIES-2135

Class: Amino-acid biosynthesis. Proteins placed by automatic annotation (unreviewed entries).

Sub-pathway: phenylpyruvate from prephenate
Step 1 of 1: prephenate dehydratase (EC 4.2.1.51). Genes: pheA (NIES2135_33040, A0A1Z4JIB4)
  prephenate + H(+) = 3-phenylpyruvate + CO2 + H2O [RHEA:21648]
